oleate biosynthesis I (plants)

Organism: Musa balbisiana
Source: MbalbisianaCyc enzyme list, placed on PMN pathways by enzyme name (computationally predicted pathway/genome database)

Identifier: PWY-5147
Synonyms: stearoyl-ACP desaturation pathway
Pathway class: Oleate Biosynthesis
Part of: superpathway of fatty acid biosynthesis II (plant)
Linked pathways: a stearoyl-[acp] -> stearate biosynthesis II (bacteria and plants)
Evidence in the reference record: computational

Summary (from the reference record of this pathway):
In most plants, the primary products of the fatty acid biosynthesis pathway (fatty acid elongation -- saturated) are palmitoyl-ACP (16:0-ACP) and stearoyl-ACP (18:0-ACP) which give rise to the two commonly found saturated fatty acids palmitate (16:0) and stearate (18:0) respectively. In addition to saturated fatty acids, plants also produce a large amount of unsaturated fatty acids such as 16:1, 16:2, 16:3, 18:1, 18:2, and 18:3. Stearoyl-ACP desaturase (a delta9 desaturase) is ubiquitous to plants. It introduces the first double bond to stearoyl-ACP in generating oleoyl-ACP (18:1-ACP) which gives rise to oleate (18:1), the most common mono-unsaturated fatty acid. After free oleate and palmitate have been incorporated into lipids, additional double bounds are inserted to give rise to 16:1, 16:2, 16:3, 18:2, and 18:3 unsaturated fatty acids (glycolipid desaturation, phospholipid desaturation).

Steps:
1. a stearoyl-[acp] + 2 reduced ferredoxin [iron-sulfur] cluster + dioxygen + 2 H+ => an oleoyl-[acp] + 2 oxidized ferredoxin [iron-sulfur] cluster + 2 H2O (EC 1.14.19.2; RXN-7903)
   enzyme: stearoyl-[acyl-carrier-protein] 9-desaturase, encoded by ITC1587_BCHR5_G14368, ITC1587_BCHR5_G14369, ITC1587_BCHR5_G14370, ITC1587_BCHR6_G14888, ITC1587_BCHR6_G17681, ITC1587_BCHR7_G21047, ITC1587_BCHR8_G21542, ITC1587_BCHR7_G18831, ITC1587_BCHR8_G22203, ITC1587_BCHR8_G24883
2. an oleoyl-[acp] + H2O => a soluble [acyl-carrier protein] + oleate + H+ (EC 3.1.2.14; 3.1.2.14-RXN)
   enzyme: Oleoyl-[acyl-carrier-protein] hydrolase, encoded by ITC1587_BCHR5_G14344, ITC1587_BCHR2_G04585, ITC1587_BCHR6_G14846, ITC1587_BCHR9_G28146, ITC1587_BCHR3_G08079, ITC1587_BCHR7_G21060, ITC1587_BCHR8_G22198
3. oleate + coenzyme A + ATP => oleoyl-CoA + AMP + diphosphate (EC 6.2.1.3; RXN-9644)
   enzyme: acyl-CoA synthetase, encoded by ITC1587_BCHR2_G03834, ITC1587_BCHR6_G16064, ITC1587_BCHR3_G08331, ITC1587_BCHR11_G32872, ITC1587_BCHR7_G21445, ITC1587_BCHR8_G22399, ITC1587_BCHR1_G01167, ITC1587_BCHR8_G24150, ITC1587_BCHR8_G24697

Genes (26): ITC1587_BCHR5_G14368, ITC1587_BCHR5_G14369, ITC1587_BCHR5_G14370, ITC1587_BCHR6_G14888, ITC1587_BCHR6_G17681, ITC1587_BCHR7_G21047, ITC1587_BCHR8_G21542, ITC1587_BCHR7_G18831, ITC1587_BCHR8_G22203, ITC1587_BCHR8_G24883, ITC1587_BCHR5_G14344, ITC1587_BCHR2_G04585, ITC1587_BCHR6_G14846, ITC1587_BCHR9_G28146, ITC1587_BCHR3_G08079, ITC1587_BCHR7_G21060, ITC1587_BCHR8_G22198, ITC1587_BCHR2_G03834, ITC1587_BCHR6_G16064, ITC1587_BCHR3_G08331, ITC1587_BCHR11_G32872, ITC1587_BCHR7_G21445, ITC1587_BCHR8_G22399, ITC1587_BCHR1_G01167, ITC1587_BCHR8_G24150, ITC1587_BCHR8_G24697
